Carbohydrate-active enzymes of one genome, by CAZy family (locus or protein name [GenBank protein]).
Glycoside Hydrolases (GH) in 22 proteins; GlycosylTransferases (GT) in 20 proteins; Carbohydrate Esterases (CE) in 2 proteins; Auxiliary Activitys (AA) in 1 proteins; Carbohydrate-Binding Modules (CBM) in 8 proteins

GH3 (2): RO31_1066 [AKE21375.1]; RO31_1840 [AKE20622.1]
GH18 (2): RO31_2104 [AKE21720.1]; RO31_1870 [AKE20467.1]
GH18+CBM5+CBM5 (1): RO31_0814 [AKE20827.1]
GH18+CBM73 (1): RO31_0071 [AKE21146.1]
GH20 (1): RO31_0690 (fragment) [AKE21488.1]
GH23 (1): RO31_0448 [AKE19713.1]
GH31 (1): RO31_1192 (fragment) [AKE20732.1]
GH32 (1): RO31_1938 [AKE20612.1]
GH33 (1): RO31_0447 [AKE20671.1]
GH37 (1): RO31_1597 (fragment) [AKE20869.1]
GH42 (1): RO31_0484 (fragment) [AKE21286.1]
GH73 (2): RO31_1451 [AKE19930.1]; RO31_1169 [AKE21283.1]
GH77 (1): RO31_0471 (MalQ) [AKE21428.1]
GH102 (1): RO31_1480 [AKE21149.1]
GHnc (3): RO31_1983 [AKE21412.1]; RO31_1199 [AKE20121.1]; RO31_0613 [AKE20484.1]
GT2 (6): RO31_1707 [AKE21238.1]; RO31_0916 [AKE20574.1]; RO31_1916 [AKE20677.1]; RO31_0915 [AKE20481.1]; RO31_0514 [AKE20694.1]; RO31_1681 [AKE21264.1]
GT4 (6): RO31_1712 [AKE21277.1]; RO31_1441 [AKE21291.1]; RO31_0910 [AKE20663.1]; RO31_0917 [AKE20805.1]; RO31_1716 [AKE20894.1]; RO31_0010 (fragment) [AKE21114.1]
GT5 (1): RO31_0469 (GlgA) [AKE21372.1]
GT8 (1): RO31_1443 (fragment) [AKE20877.1]
GT19 (1): RO31_1843 (LpxB) [AKE21448.1]
GT28 (1): RO31_0934 (MurG) [AKE19921.1]
GT30 (1): RO31_1835 [AKE21482.1]
GT35 (1): RO31_0470 (GlgP) [AKE19745.1]
GT119 (1): RO31_0512 (FtsW) [AKE21008.1]
GT121 (1): RO31_1444 [AKE20588.1]
CE9 (1): RO31_1357 (NagA) [AKE19845.1]
CE11 (1): RO31_0216 (LpxC) (fragment) [AKE20262.1]
AA10+CBM5 (1): RO31_0939 (CbP) [AKE21056.1]
CBM5+CBM5 (1): RO31_1871 [AKE21571.1]
CBM48+GH13 (2): RO31_0464 (GlgB) [AKE21394.1]; RO31_0462 (PulA) [AKE19865.1]
CBM73+CBM5 (1): RO31_1852 (fragment) [AKE20101.1]

Together, these records describe Francisella tularensis subsp. tularensis str. SCHU S4 substr. NR-28534.